Organism: Blautia luti. Proteins placed by automatic annotation (unreviewed entries).

Sub-pathway: acetyl-CoA from acetate
Step 1 of 2: acetate kinase (EC 2.7.2.1). Genes: ackA (RSSSTS7063_01676, A0A564W891)
  acetate + ATP = acetyl phosphate + ADP [RHEA:11352]

Pathway: acetyl-CoA biosynthesis (metabolic intermediate biosynthesis) in Blautia luti.
